Pentose phosphate pathway - Streptomyces marincola
KEGG pathway smao00030
Organism: Streptomyces marincola (Prokaryotes > Bacteria > Actinomycetota > Streptomyces)
Genes are placed on KEGG's reference pathway by orthology. The organism may not use every step.
Class: Metabolism > Carbohydrate metabolism

Pentose phosphate pathway (Pentose phosphate cycle) (module M00004, complete in this genome)
1. beta-D-Glucose 6-phosphate => D-Glucono-1,5-lactone 6-phosphate. beta-D-Glucose 6-phosphate + NADP+ <=> D-Glucono-1,5-lactone 6-phosphate + NADPH + H+ (R02736, EC 1.1.1.363, 1.1.1.49). Catalysed by glucose-6-phosphate 1-dehydrogenase: CAG99_23290. Alternatively: beta-D-Glucose 6-phosphate + NAD+ <=> D-Glucono-1,5-lactone 6-phosphate + NADH + H+ (R10907, EC 1.1.1.363). Catalysed by glucose-6-phosphate 1-dehydrogenase: CAG99_23290.
2. D-Glucono-1,5-lactone 6-phosphate => 6-Phospho-D-gluconate. D-Glucono-1,5-lactone 6-phosphate + H2O <=> 6-Phospho-D-gluconate (R02035, EC 3.1.1.31). Catalysed by 6-phosphogluconolactonase: CAG99_23280; 6-phosphogluconolactonase: CAG99_25930.
3. 6-Phospho-D-gluconate => D-Ribulose 5-phosphate. 6-Phospho-D-gluconate + NADP+ <=> D-Ribulose 5-phosphate + CO2 + NADPH + H+ (R01528, EC 1.1.1.44). Catalysed by 6-phosphogluconate dehydrogenase: CAG99_01240, CAG99_13550. Alternatively: 6-Phospho-D-gluconate + NAD+ <=> D-Ribulose 5-phosphate + CO2 + NADH + H+ (R10221, EC 1.1.1.343). Catalysed by 6-phosphogluconate dehydrogenase: CAG99_01240, CAG99_13550.
4. D-Ribulose 5-phosphate <=> D-Xylulose 5-phosphate (R01529, EC 5.1.3.1). Catalysed by ribulose-phosphate 3-epimerase: CAG99_25645.
5. From the product of step 3: D-Ribulose 5-phosphate <=> D-Ribose 5-phosphate. D-Ribose 5-phosphate <=> D-Ribulose 5-phosphate (R01056, EC 5.3.1.6). Catalysed by ribose 5-phosphate isomerase B: CAG99_19095.
6. D-Ribose 5-phosphate + D-Xylulose 5-phosphate <=> Sedoheptulose 7-phosphate + D-Glyceraldehyde 3-phosphate. Sedoheptulose 7-phosphate + D-Glyceraldehyde 3-phosphate <=> D-Ribose 5-phosphate + D-Xylulose 5-phosphate (R01641, EC 2.2.1.1). Catalysed by transketolase: CAG99_01265, CAG99_23300.
7. Sedoheptulose 7-phosphate + D-Glyceraldehyde 3-phosphate <=> D-Erythrose 4-phosphate + D-Fructose 6-phosphate (R08575, EC 2.2.1.2). Catalysed by transaldolase: CAG99_23295.
8. D-Erythrose 4-phosphate + D-Xylulose 5-phosphate <=> D-Fructose 6-phosphate + D-Glyceraldehyde 3-phosphate. D-Fructose 6-phosphate + D-Glyceraldehyde 3-phosphate <=> D-Erythrose 4-phosphate + D-Xylulose 5-phosphate (R01067, EC 2.2.1.1). Catalysed by transketolase: CAG99_01265, CAG99_23300.
9. D-Fructose 6-phosphate <=> alpha-D-Glucose 6-phosphate. alpha-D-Glucose 6-phosphate <=> D-Fructose 6-phosphate (R13199, EC 5.3.1.9). Catalysed by glucose-6-phosphate isomerase: CAG99_23275.
10. alpha-D-Glucose 6-phosphate <=> beta-D-Glucose 6-phosphate (R02739, EC 5.3.1.9). Catalysed by glucose-6-phosphate isomerase: CAG99_23275.

Formaldehyde assimilation, ribulose monophosphate pathway (module M00345, partly present)
1. D-Ribulose 5-phosphate + Formaldehyde <=> D-arabino-Hex-3-ulose 6-phosphate. Reaction R05338. No gene is listed for this step.
2. D-arabino-Hex-3-ulose 6-phosphate <=> D-Fructose 6-phosphate. Reaction R05339. No gene is listed for this step.
3. D-Fructose 6-phosphate => D-Fructose 1,6-bisphosphate. ATP + D-Fructose 6-phosphate <=> ADP + D-Fructose 1,6-bisphosphate (R00756, EC 2.7.1.11). Catalysed by ATP-dependent phosphofructokinase / diphosphate-dependent phosphofructokinase: CAG99_05575.
4. D-Fructose 1,6-bisphosphate <=> D-Glyceraldehyde 3-phosphate. D-Fructose 1,6-bisphosphate <=> Glycerone phosphate + D-Glyceraldehyde 3-phosphate (R01068, EC 4.1.2.13). Catalysed by fructose-bisphosphate aldolase, class II: CAG99_12545, CAG99_15535.

Further reactions
- 2-Dehydro-3-deoxy-6-phospho-D-gluconate <=> D-Glyceraldehyde 3-phosphate + Pyruvate (R05605, EC 4.1.2.14). Catalysed by 2-dehydro-3-deoxyphosphogluconate aldolase / (4S)-4-hydroxy-2-oxoglutarate aldolase: CAG99_25965.
- D-Ribose 5-phosphate <=> 5-Phospho-alpha-D-ribose 1-diphosphate. ATP + D-Ribose 5-phosphate <=> AMP + 5-Phospho-alpha-D-ribose 1-diphosphate (R01049, EC 2.7.6.1). Catalysed by ribose-phosphate pyrophosphokinase: CAG99_16550, CAG99_16730.
- 2-Dehydro-3-deoxy-D-gluconate => 2-Dehydro-3-deoxy-6-phospho-D-gluconate. ATP + 2-Dehydro-3-deoxy-D-gluconate <=> ADP + 2-Dehydro-3-deoxy-6-phospho-D-gluconate (R01541, EC 2.7.1.45). Catalysed by 2-dehydro-3-deoxygluconokinase: CAG99_25975.
- D-Xylulose 5-phosphate => D-Glyceraldehyde 3-phosphate. D-Xylulose 5-phosphate + Orthophosphate <=> Acetyl phosphate + D-Glyceraldehyde 3-phosphate + H2O (R01621, EC 4.1.2.9). Catalysed by xylulose-5-phosphate/fructose-6-phosphate phosphoketolase: CAG99_06540.
- D-Fructose 6-phosphate <=> D-Fructose 1,6-bisphosphate. Diphosphate + D-Fructose 6-phosphate <=> Orthophosphate + D-Fructose 1,6-bisphosphate (R00764, EC 2.7.1.90). Catalysed by ATP-dependent phosphofructokinase / diphosphate-dependent phosphofructokinase: CAG99_05575.
- D-Fructose 1,6-bisphosphate => D-Fructose 6-phosphate. D-Fructose 1,6-bisphosphate + H2O <=> D-Fructose 6-phosphate + Orthophosphate (R00762, EC 3.1.3.11). Catalysed by fructose-1,6-bisphosphatase II: CAG99_08170.
- alpha-D-Glucose 6-phosphate <=> beta-D-Fructose 6-phosphate (R02740, EC 5.3.1.9). Catalysed by glucose-6-phosphate isomerase: CAG99_23275.
- D-Gluconic acid => 6-Phospho-D-gluconate. ATP + D-Gluconic acid <=> ADP + 6-Phospho-D-gluconate (R01737, EC 2.7.1.12). Catalysed by gluconokinase: CAG99_01475, CAG99_18200.
- D-Glucono-1,5-lactone => D-Gluconic acid. D-Glucono-1,5-lactone + H2O <=> D-Gluconic acid (R01519, EC 3.1.1.17). Catalysed by gluconolactonase: CAG99_16165.
- D-Ribose <=> D-Ribose 5-phosphate. ATP + D-Ribose <=> ADP + D-Ribose 5-phosphate (R01051, EC 2.7.1.15). Catalysed by ribokinase: CAG99_20710.
- 2-Deoxy-D-ribose 5-phosphate <=> D-Glyceraldehyde 3-phosphate. 2-Deoxy-D-ribose 5-phosphate <=> D-Glyceraldehyde 3-phosphate + Acetaldehyde (R01066, EC 4.1.2.4). Catalysed by deoxyribose-phosphate aldolase: CAG99_08670.
- Deoxyribose <=> 2-Deoxy-D-ribose 5-phosphate. 2-Deoxy-D-ribose 5-phosphate + ADP <=> Deoxyribose + ATP (R02750, EC 2.7.1.15). Catalysed by ribokinase: CAG99_20710.

Other genes on the map
- CAG99_19950: theronine dehydrogenase [K22969; EC 1.1.1.47]

Modules complete in this genome
- Pentose phosphate pathway (Pentose phosphate cycle) (M00004)
- PRPP biosynthesis, ribose-5P => PRPP (M00005)
- Pentose phosphate pathway, oxidative phase, glucose-6P => ribulose-5P (M00006)
- Pentose phosphate pathway, non-oxidative phase, fructose-6P => ribose-5P (M00007)
